Gut microbiome atlas model msp_0622: Glycine, serine and threonine metabolism
Organism: unclassified Christensenellaceae-Catabacteriaceae (metagenomic species pangenome msp_0622)
16 reactions.
The model file names no subsystems; reactions are grouped by the subsystem or pathway that their identifiers have in BiGG, VMH, KEGG or MetaCyc, so a group may be only a fragment of its pathway.

1. ATP:L-aspartate 4-phosphotransferase (rxn00337), EC 2.7.2.4
   ATP + L-Aspartate + H+ ⇌ ADP + 4-Phospho-L-aspartate  (cytosol)

2. L-Aspartate-4-semialdehyde:NADP+ oxidoreductase (phosphorylating) (rxn01643), EC 1.2.1.11
   NADP + Phosphate + L-Aspartate4-semialdehyde ⇌ NADPH + 4-Phospho-L-aspartate  (cytosol)

3. L-Cystathionine Lysteine-lyase (deaminating) (rxn00742), EC 4.4.1.1
   H2O + Cystathionine ⇌ NH3 + L-Cysteine + 2-Oxobutyrate  (cytosol)

4. D-Glycerate:NADP+ 2-oxidoreductase (rxn01011), EC 1.1.1.26, 1.1.1.29, 1.1.1.81
   NADH + H+ + Hydroxypyruvate → NAD + Glycerate  (cytosol)

5. D-Glycerate:NADP+ 2-oxidoreductase (rxn01013), EC 1.1.1.79, 1.1.1.81
   NADPH + H+ + Hydroxypyruvate → NADP + Glycerate  (cytosol)

6. O-Phospho-L-homoserine phospho-lyase (adding water) (rxn01069), EC 4.2.3.1, 4.2.99.2
   H2O + O-Phospho-L-homoserine → Phosphate + H+ + L-Threonine  (cytosol)

7. L-threonine ammonia-lyase (rxn00737), EC 4.3.1.19
   L-Threonine → NH3 + 2-Oxobutyrate  (cytosol)

8. L-Allothreonine acetaldehyde-lyase (rxn04142), EC 4.1.2.5
   L-Allothreonine → Glycine + Acetaldehyde  (cytosol)

9. Glycine:2-oxoglutarate aminotransferase (rxn00275), EC 2.6.1.4
   2-Oxoglutarate + Glycine ⇌ L-Glutamate + Glyoxalate  (cytosol)

10. 3-Phosphoserine:2-oxoglutarate aminotransferase (rxn02914), EC 2.6.1.52
   2-Oxoglutarate + phosphoserine ⇌ L-Glutamate + 3-Phosphonooxypyruvate  (cytosol)

11. L-2,4-diaminobutyrate:2-oxoglutarate 4-aminotransferase (rxn04786), EC 2.6.1.76
   L-Glutamate + L-Aspartate4-semialdehyde ⇌ 2-Oxoglutarate + L-2,4-Diaminobutyrate  (cytosol)

12. L-2,4-diaminobutanoate carboxy-lyase (rxn07465), EC 4.1.1.86
   H+ + L-2,4-Diaminobutyrate → CO2 + 1,3-Propanediamine  (cytosol)

13. 3-Phospho-D-glycerate:NAD+ 2-oxidoreductase (rxn01101), EC 1.1.1.95
   NADH + H+ + 3-Phosphonooxypyruvate → NAD + 3-Phosphoglycerate  (cytosol)

14. L-Threonine acetaldehyde-lyase (rxn00541), EC 4.1.2.5
   Glycine + Acetaldehyde → L-Threonine  (cytosol)

15. 5,10-Methylenetetrahydrofolate:glycine hydroxymethyltransferase (rxn00692), EC 2.1.2.1
   H2O + Glycine + 5-10-Methylenetetrahydrofolate ⇌ L-Serine + Tetrahydrofolate  (cytosol)

16. L-serine ammonia-lyase (rxn00165), EC 4.2.1.13, 4.3.1.15, 4.3.1.17, 4.3.1.19
   L-Serine → NH3 + Pyruvate  (cytosol)